Enzyme: Kat2b
Organism: Rattus norvegicus (translated from human by orthology)
Modification: acetylation

Substrates and sites (the sources may list a subunit or partner of the modifying enzyme):
1. Cdk9: Lys48 [dbPTM; PMID 18250157]
2. H3-3b: Lys10 [SIGNOR; PMID 34811519]; Lys15 [SIGNOR; PMID 34811519]
3. Myc: Lys144 [dbPTM; PMID 16126174]; Lys158 [dbPTM; PMID 16126174]; Lys275 [dbPTM; PMID 16126174]; Lys317 [dbPTM; PMID 16126174]; Lys323 [dbPTM; PMID 16126174]; Lys371 [dbPTM; PMID 16126174]
4. Q6LED0: Lys10 [SIGNOR; PMID 34811519]; Lys15 [SIGNOR; PMID 34811519]
5. Smad2: Lys19 [SIGNOR; PMID 17074756]